Photobacterium_phosphoreum_S48_bc43_testmultiplegenomes (TheMEMOLab/SalmonMicrobialGenomeAtlas_SMGA): Pentose and glucuronate interconversions
Organism: Photobacterium phosphoreum
4 reactions and 5 genes.
The model file names no subsystems; reactions are grouped by the subsystem or pathway that their identifiers have in BiGG, VMH, KEGG or MetaCyc, so a group may be only a fragment of its pathway.

1. UTP alpha D glucose 1 phosphate uridylyltransferase (R_rxn00213), EC 2.7.7.9
   UTP + D-Glucose 1-phosphate → Diphosphate + UDPglucose  (cytosol)
   Genes: Photobacterium_phosphoreum_S48_bc43__testmultiplegenomes.RAST.CDS.3244

2. UDP glucose NAD plus 6 oxidoreductase (R_rxn00211), EC 1.1.1.22
   H2O + 2 NAD+ + UDPglucose ⇌ 3 H+ + 2 NADH + UDP-D-glucuronate  (cytosol)
   Genes: Photobacterium_phosphoreum_S48_bc43__testmultiplegenomes.RAST.CDS.1003 or Photobacterium_phosphoreum_S48_bc43__testmultiplegenomes.RAST.CDS.2646

3. 2 Dehydro 3 deoxy D gluconate NAD plus 5 oxidoreductase (R_rxn01124), EC 1.1.1.125, 1.1.1.127
   NAD+ + 2-Dehydro-3-deoxy-D-gluconate ⇌ H+ + NADH + 2,5-Diketo-3-deoxy-D-gluconate  (cytosol)
   Genes: Photobacterium_phosphoreum_S48_bc43__testmultiplegenomes.RAST.CDS.4854

4. 5 Dehydro 4 deoxy D glucuronate ketol isomerase (R_rxn03043), EC 5.3.1.17
   5 Dehydro 4 deoxy D glucuronate ⇌ 2,5-Diketo-3-deoxy-D-gluconate  (cytosol)
   Genes: Photobacterium_phosphoreum_S48_bc43__testmultiplegenomes.RAST.CDS.4855

Genes: Photobacterium_phosphoreum_S48_bc43__testmultiplegenomes.RAST.CDS.1003, Photobacterium_phosphoreum_S48_bc43__testmultiplegenomes.RAST.CDS.2646, Photobacterium_phosphoreum_S48_bc43__testmultiplegenomes.RAST.CDS.3244, Photobacterium_phosphoreum_S48_bc43__testmultiplegenomes.RAST.CDS.4854, Photobacterium_phosphoreum_S48_bc43__testmultiplegenomes.RAST.CDS.4855